Fatty acid degradation - Corynebacterium kalinowskii
KEGG pathway ckw00071
Organism: Corynebacterium kalinowskii (Prokaryotes > Bacteria > Actinomycetota > Corynebacterium)
Genes are placed on KEGG's reference pathway by orthology. The organism may not use every step.
Class: Metabolism > Lipid metabolism

Reactions
* trans-Hexadec-2-enoyl-CoA <=> (S)-3-Hydroxyhexadecanoyl-CoA. (S)-3-Hydroxyhexadecanoyl-CoA <=> trans-Hexadec-2-enoyl-CoA + H2O (R04738, EC 4.2.1.17). Catalysed by enoyl-CoA hydratase: echA1 (CKALI_01230).
* trans-Tetradec-2-enoyl-CoA <=> (S)-3-Hydroxytetradecanoyl-CoA. (S)-3-Hydroxytetradecanoyl-CoA <=> trans-Tetradec-2-enoyl-CoA + H2O (R04740, EC 4.2.1.17). Catalysed by enoyl-CoA hydratase: echA1.
* 2-trans-Dodecenoyl-CoA <=> (S)-3-Hydroxydodecanoyl-CoA. (S)-3-Hydroxydodecanoyl-CoA <=> 2-trans-Dodecenoyl-CoA + H2O (R04170, EC 4.2.1.17). Catalysed by enoyl-CoA hydratase: echA1.
* trans-Dec-2-enoyl-CoA <=> (S)-Hydroxydecanoyl-CoA. (S)-Hydroxydecanoyl-CoA <=> trans-Dec-2-enoyl-CoA + H2O (R04744, EC 4.2.1.17). Catalysed by enoyl-CoA hydratase: echA1.
* trans-Oct-2-enoyl-CoA <=> (S)-3-Hydroxyoctanoyl-CoA. (S)-3-Hydroxyoctanoyl-CoA <=> trans-Oct-2-enoyl-CoA + H2O (R04746, EC 4.2.1.17). Catalysed by enoyl-CoA hydratase: echA1.
* trans-Hex-2-enoyl-CoA <=> (S)-Hydroxyhexanoyl-CoA. (S)-Hydroxyhexanoyl-CoA <=> trans-Hex-2-enoyl-CoA + H2O (R04749, EC 4.2.1.17). Catalysed by enoyl-CoA hydratase: echA1.
* 3-Oxohexanoyl-CoA <=> Butanoyl-CoA + Acetyl-CoA. Acetyl-CoA + Butanoyl-CoA <=> CoA + 3-Oxohexanoyl-CoA (R01177, EC 2.3.1.9). Catalysed by acetyl-CoA C-acetyltransferase: CKALI_01220.
* Crotonoyl-CoA <=> (S)-3-Hydroxybutanoyl-CoA. (S)-3-Hydroxybutanoyl-CoA <=> Crotonoyl-CoA + H2O (R03026, EC 4.2.1.17). Catalysed by enoyl-CoA hydratase: echA1.
* Acetoacetyl-CoA <=> Acetyl-CoA. 2 Acetyl-CoA <=> CoA + Acetoacetyl-CoA (R00238, EC 2.3.1.9). Catalysed by acetyl-CoA C-acetyltransferase: CKALI_01220.
* Hexadecanoic acid <=> Palmitoyl-CoA. ATP + Hexadecanoic acid + CoA <=> AMP + Palmitoyl-CoA + Diphosphate (R01280, EC 6.2.1.3). Catalysed by long-chain-fatty-acid---CoA ligase: CKALI_03545, fadD1 (CKALI_10580), fadD2 (CKALI_10585).
* Glutaryl-CoA => Crotonoyl-CoA. Glutaryl-CoA + FAD <=> FADH2 + Crotonoyl-CoA + CO2 (R02487, EC 1.3.8.6). Catalysed by glutaryl-CoA dehydrogenase: mmgC (CKALI_01250).
* Primary alcohol <=> Aldehyde. Primary alcohol + NAD+ <=> Aldehyde + NADH + H+ (R00623, EC 1.1.1.1). Catalysed by alcohol dehydrogenase, propanol-preferring: adh (CKALI_01395).

Modules complete in this genome
* beta-Oxidation, acyl-CoA synthesis (M00086)
